# Protein biosynthesis > aminoacyl-tRNA synthetase activities > leucine-tRNA ligase

Organism: Miscanthus sinensis
Source: MapMan bin assignment (PLAZA 5.0)

Genes assigned to this bin (5):
- Misin05G105600
- Misin06G061700
- Misin07G450700
- Misin11G258800
- Misin12G264000

Identifier: 17.2.12
Parent bin: Protein biosynthesis > aminoacyl-tRNA synthetase activities
